Reactions with no subsystem in Aspergillus oryzae (part 1 of 2)
Subsystem of pAo_NRRL_5592 (panAsp-GEM), a genome-scale metabolic model of Aspergillus oryzae. It holds 243 reactions and 82 genes.

1. Aryl-formylamine amidohydrolase (OtherAsp_R04911), EC 3.5.1.9
   H2O + 5-Hydroxy-N-formylkynurenine → formate + 5-Hydroxykynurenine  (cytoplasm)
   Genes: cluster_12876
   Note: Added from OtherAsp via addRxnsAndMets()

2. trans-4-Hydroxy-L-proline:NAD+ 5-oxidoreductase (OtherAsp_R03291), EC 1.5.1.2
   NADH + L-1-pyrroline-3-hydroxy-5-carboxylate → trans-4-hydroxy-L-proline + NAD(+)  (cytoplasm)
   Genes: cluster_12577
   Note: Added from OtherAsp via addRxnsAndMets()

3. L-Proline:NAD+ 5-oxidoreductase (OtherAsp_R01248), EC 1.5.1.2
   NADH + (S)-1-pyrroline-5-carboxylate ⇌ NAD(+) + L-proline  (cytoplasm)
   Genes: cluster_12577
   Note: Added from OtherAsp via addRxnsAndMets()

4. Cofactor formation (Artificial_Cofactor_formation)
   0.00019 CoA + 1e-05 FAD + 0.00265 NAD(+) + 0.00015 NADH + 0.00057 NADP(+) + 0.0027 NADPH + 0.00099 riboflavin → Cofactor  (cytoplasm)

5. Tyramine gap1 (Artificial_Tyramine_gap1)
   4-Hydroxyphenylacetaldehyde + H2O + NAD(+) → 4-Hydroxyphenylacetate + NADH  (cytoplasm)

6. Tyramine gap2 (Artificial_Tyramine_gap2)
   4-Hydroxyphenylacetate + NADH + oxygen → homogentisate + NAD(+) + H2O  (cytoplasm)

7. myo_Inositol gap1 (Gap_myo_Inositol_r1)
   L-Gulonate + NAD(+) → 2-keto-L-gulonate + NADH  (cytoplasm)

8. myo_Inositol gap2 (Gap_myo_Inositol_r2)
   2-keto-L-gulonate + NADH → L-idonate + NAD(+)  (cytoplasm)

9. myo_Inositol gap4 (Gap_myo_Inositol_r4)
   L-idonate + NAD(+) → 5-keto-D-gluconate + NADH  (cytoplasm)

10. myo_Inositol gap5 (Gap_myo_Inositol_r5)
   5-keto-D-gluconate + NADH → D-gluconate + NAD(+)  (cytoplasm)

11. myo_Inositol gap3 (Gap_myo_Inositol_r3)
   2-keto-L-gulonate + NADPH → L-idonate + NADP(+)  (cytoplasm)

12. acyl-[acyl-carrier protein]:NADP+ oxidoreductase (OtherAsp_R01404), EC 1.3.1.-, 1.3.1.10, 1.3.1.104, 1.3.1.39
   NADP(+) + acyl-[acp] ⇌ hydrogen + NADPH + trans-2,3-Dehydroacyl-[acyl-carrier protein]  (cytoplasm)
   Genes: cluster_115 or cluster_541 or cluster_94
   Note: Added from OtherAsp via addRxnsAndMets()

13. (3R)-3-hydroxypalmitoyl-[acyl-carrier-protein]:NADP+ oxidoreductase (OtherAsp_R04543), EC 1.1.1.-, 1.1.1.100, 2.3.1.85, 2.3.1.86
   3-hydroxypalmitoyl-[acp] + NADP(+) ⇌ 3-oxopalmitoyl-[acp] + hydrogen + NADPH  (cytoplasm)
   Genes: cluster_115 or cluster_541 or cluster_94
   Note: Added from OtherAsp via addRxnsAndMets()

14. hexadecanoyl-[acp]:NADP+ trans-2-oxidoreductase (OtherAsp_R04970), EC 1.3.1.-, 1.3.1.10, 1.3.1.104, 1.3.1.39
   palmitoyl-[acp] + NADP(+) ⇌ trans-hexadec-2-enoyl-[acp] + hydrogen + NADPH  (cytoplasm)
   Genes: cluster_115 or cluster_541 or cluster_94
   Note: Added from OtherAsp via addRxnsAndMets()

15. ethylnitronate:oxygen 2-oxidoreductase (nitrite-forming) (OtherAsp_R00025_EXP_1), EC 1.13.12.16
   oxygen + Reduced FMN + Ethylnitronate + hydrogen → acetaldehyde + FMN + H2O + nitrite  (cytoplasm)
   Genes: cluster_12053
   Note: Added from OtherAsp via addRxnsAndMets()

16. hexanoyl-[acp]:NADP+ trans-2-oxidoreductase (OtherAsp_R04956), EC 1.3.1.-, 1.3.1.10, 1.3.1.104, 1.3.1.39
   hexanoyl-[acp] + NADP(+) ⇌ trans-hex-2-enoyl-[acp] + hydrogen + NADPH  (cytoplasm)
   Genes: cluster_115 or cluster_541 or cluster_94
   Note: Added from OtherAsp via addRxnsAndMets()

17. (3R)-3-hydroxyoctanoyl-[acyl-carrier-protein]:NADP+ oxidoreductase (OtherAsp_R04536), EC 1.1.1.-, 1.1.1.100, 2.3.1.85, 2.3.1.86
   3-hydroxyoctanoyl-[acp] + NADP(+) ⇌ 3-oxooctanoyl-[acp] + hydrogen + NADPH  (cytoplasm)
   Genes: cluster_115 or cluster_541 or cluster_94
   Note: Added from OtherAsp via addRxnsAndMets()

18. dodecanoyl-[acp]:NADP+ trans-2-oxidoreductase (OtherAsp_R04725), EC 1.3.1.-, 1.3.1.10, 1.3.1.104, 1.3.1.39
   lauroyl-[acp] + NADP(+) ⇌ trans-dodec-2-enoyl-[acp] + hydrogen + NADPH  (cytoplasm)
   Genes: cluster_115 or cluster_541 or cluster_94
   Note: Added from OtherAsp via addRxnsAndMets()

19. (3R)-3-hydroxydodecanoyl-[acyl-carrier-protein]:NADP+ oxidoreductase (OtherAsp_R04964), EC 1.1.1.-, 1.1.1.100, 2.3.1.85, 2.3.1.86
   3-hydroxylauroyl-[acp] + NADP(+) ⇌ 3-oxolauroyl-[acp] + hydrogen + NADPH  (cytoplasm)
   Genes: cluster_115 or cluster_541 or cluster_94
   Note: Added from OtherAsp via addRxnsAndMets()

20. (3R)-3-hydroxytetradecanoyl-[acyl-carrier-protein]:NADP+ oxidoreductase (OtherAsp_R04566), EC 1.1.1.-, 1.1.1.100, 2.3.1.85, 2.3.1.86
   3-hydroxymyristoyl-[acp] + NADP(+) ⇌ 3-oxomyristoyl-[acp] + hydrogen + NADPH  (cytoplasm)
   Genes: cluster_115 or cluster_541 or cluster_94
   Note: Added from OtherAsp via addRxnsAndMets()

21. butyryl-[acp]:NADP+ trans-2-oxidoreductase (OtherAsp_R04430), EC 1.3.1.-, 1.3.1.10, 1.3.1.104, 1.3.1.39
   butyryl-[acp] + NADP(+) ⇌ trans-but-2-enoyl-[acp] + hydrogen + NADPH  (cytoplasm)
   Genes: cluster_115 or cluster_541 or cluster_94
   Note: Added from OtherAsp via addRxnsAndMets()

22. (3R)-3-hydroxyhexanoyl-[acyl-carrier-protein]:NADP+ oxidoreductase (OtherAsp_R04953), EC 1.1.1.-, 1.1.1.100, 2.3.1.85, 2.3.1.86
   3-hydroxyhexanoyl-[acp] + NADP(+) ⇌ 3-oxohexanoyl-[acp] + hydrogen + NADPH  (cytoplasm)
   Genes: cluster_115 or cluster_541 or cluster_94
   Note: Added from OtherAsp via addRxnsAndMets()

23. L-2-aminoadipate-6-semialdehyde:NADP+ 6-oxidoreductase (OtherAsp_R04390), EC 1.2.1.95
   hydrogen + NADPH + alpha-Aminoadipoyl-S-acyl enzyme ⇌ L-2-aminoadipate 6-semialdehyde + NADP(+) + Holo-Lys2  (cytoplasm)
   Genes: cluster_1
   Note: Added from OtherAsp via addRxnsAndMets()

24. OtherAsp_R02356, EC 1.14.14.-, 1.14.14.1
   NADPH + oxygen + Estrone ⇌ H2O + NADP(+) + 16alpha-Hydroxyestrone  (cytoplasm)
   Genes: cluster_7828
   Note: Added from OtherAsp via addRxnsAndMets()

25. decanoyl-[acp]:NADP+ trans-2-oxidoreductase (OtherAsp_R04962), EC 1.3.1.-, 1.3.1.10, 1.3.1.104, 1.3.1.39
   decanoyl-[acp] + NADP(+) → trans-dec-2-enoyl-[acp] + hydrogen + NADPH  (cytoplasm)
   Genes: cluster_115 or cluster_541 or cluster_94
   Note: Added from OtherAsp via addRxnsAndMets()

26. 3-oxoacyl-[acyl-carrier-protein] synthase (Ani_r588), EC 2.3.1.41
   lauroyl-[acp] + hydrogen + malonyl-[acp] → 3-oxomyristoyl-[acp] + CO2 + acyl-carrier protein  (cytoplasm)
   Genes: cluster_8586
   Note: Added from niger via addRxnsAndMets()

27. hexadecanoyl-[acyl-carrier protein] hydrolase (OtherAsp_R01706), EC 2.3.1.85, 3.1.2.14
   palmitoyl-[acp] + H2O ⇌ palmitate + acyl-carrier protein  (cytoplasm)
   Genes: cluster_115 or cluster_541 or cluster_94
   Note: Added from OtherAsp via addRxnsAndMets()

28. Acyl-[acyl-carrier-protein]:malonyl-[acyl-carrier-protein] C-acyltransferase (decarboxylating) (OtherAsp_R04355), EC 2.3.1.179, 2.3.1.41, 2.3.1.85, 2.3.1.86
   acetyl-[acp] + malonyl-[acp] ⇌ CO2 + acyl-carrier protein + Acetoacetyl-[acp]  (cytoplasm)
   Genes: cluster_115 or cluster_541 or cluster_94
   Note: Added from OtherAsp via addRxnsAndMets()

29. dodecanoyl-[acyl-carrier-protein]:malonyl-[acyl-carrier-protein] C-acyltransferase (decarboxylating) (OtherAsp_R04726), EC 2.3.1.179, 2.3.1.41, 2.3.1.85, 2.3.1.86
   lauroyl-[acp] + malonyl-[acp] ⇌ 3-oxomyristoyl-[acp] + CO2 + acyl-carrier protein  (cytoplasm)
   Genes: cluster_115 or cluster_541 or cluster_94
   Note: Added from OtherAsp via addRxnsAndMets()

30. acetyl-CoA:[acyl-carrier-protein] S-acetyltransferase (OtherAsp_R01624), EC 2.3.1.-, 2.3.1.38, 2.3.1.85, 2.3.1.86
   acetyl-CoA + acyl-carrier protein ⇌ acetyl-[acp] + CoA  (cytoplasm)
   Genes: cluster_115 or cluster_541 or cluster_94
   Note: Added from OtherAsp via addRxnsAndMets()

31. 3-oxoacyl-[acyl-carrier-protein] synthase (Ani_r563), EC 2.3.1.41
   acetyl-[acp] + malonyl-[acp] → CO2 + acyl-carrier protein + Acetoacetyl-[acp]  (cytoplasm)
   Genes: cluster_8586
   Note: Added from niger via addRxnsAndMets()

32. Decanoyl-[acyl-carrier protein]:malonyl-[acyl-carrier-protein] C-acyltransferase (decarboxylating) (OtherAsp_R04963), EC 2.3.1.179, 2.3.1.41, 2.3.1.85, 2.3.1.86
   decanoyl-[acp] + malonyl-[acp] ⇌ 3-oxolauroyl-[acp] + CO2 + acyl-carrier protein  (cytoplasm)
   Genes: cluster_115 or cluster_541 or cluster_94
   Note: Added from OtherAsp via addRxnsAndMets()

33. hexanoyl-[acyl-carrier protein]:malonyl-[acyl-carrier-protein] C-acyltransferase (decarboxylating) (OtherAsp_R04957), EC 2.3.1.179, 2.3.1.41, 2.3.1.85, 2.3.1.86
   hexanoyl-[acp] + malonyl-[acp] ⇌ 3-oxooctanoyl-[acp] + CO2 + acyl-carrier protein  (cytoplasm)
   Genes: cluster_115 or cluster_541 or cluster_94
   Note: Added from OtherAsp via addRxnsAndMets()

34. Tetradecanoyl-[acyl-carrier protein]:malonyl-[acyl-carrier-protein] C-acyltransferase (decarboxylating) (OtherAsp_R04968), EC 2.3.1.179, 2.3.1.41, 2.3.1.85, 2.3.1.86
   myristoyl-[acp] + malonyl-[acp] ⇌ 3-oxopalmitoyl-[acp] + CO2 + acyl-carrier protein  (cytoplasm)
   Genes: cluster_115 or cluster_541 or cluster_94
   Note: Added from OtherAsp via addRxnsAndMets()

35. tetradecanoyl-[acyl-carrier protein] hydrolase (OtherAsp_R08159), EC 3.1.2.14
   myristoyl-[acp] + H2O ⇌ myristate + acyl-carrier protein  (cytoplasm)
   Genes: cluster_115 or cluster_541 or cluster_94
   Note: Added from OtherAsp via addRxnsAndMets()

36. butyryl-[acyl-carrier protein]:malonyl-[acyl-carrier-protein] C-acyltransferase (decarboxylating) (OtherAsp_R04952), EC 2.3.1.179, 2.3.1.41, 2.3.1.85, 2.3.1.86
   butyryl-[acp] + malonyl-[acp] ⇌ 3-oxohexanoyl-[acp] + CO2 + acyl-carrier protein  (cytoplasm)
   Genes: cluster_115 or cluster_541 or cluster_94
   Note: Added from OtherAsp via addRxnsAndMets()

37. Octanoyl-[acyl-carrier protein]:malonyl-[acyl-carrier-protein] C-acyltransferase (decarboxylating) (OtherAsp_R04960), EC 2.3.1.179, 2.3.1.41, 2.3.1.85, 2.3.1.86
   octanoyl-[acp] + malonyl-[acp] ⇌ 3-oxodecanoyl-[acp] + CO2 + acyl-carrier protein  (cytoplasm)
   Genes: cluster_115 or cluster_541 or cluster_94
   Note: Added from OtherAsp via addRxnsAndMets()

38. (3R)-3-hydroxybutanoyl-[acyl-carrier protein]:NADP+ oxidoreductase (OtherAsp_R04533), EC 1.1.1.-, 1.1.1.100, 2.3.1.85, 2.3.1.86
   3-hydroxybutyryl-[acp] + NADP(+) ⇌ hydrogen + NADPH + Acetoacetyl-[acp]  (cytoplasm)
   Genes: cluster_115 or cluster_541 or cluster_94
   Note: Added from OtherAsp via addRxnsAndMets()

39. octanoyl-[acp]:NADP+ trans-2-oxidoreductase (OtherAsp_R04959), EC 1.3.1.-, 1.3.1.10, 1.3.1.104, 1.3.1.39
   octanoyl-[acp] + NADP(+) ⇌ trans-oct-2-enoyl-[acp] + hydrogen + NADPH  (cytoplasm)
   Genes: cluster_115 or cluster_541 or cluster_94
   Note: Added from OtherAsp via addRxnsAndMets()

40. tetradecanoyl-[acp]:NADP+ trans-2-oxidoreductase (OtherAsp_R04967), EC 1.3.1.-, 1.3.1.10, 1.3.1.104, 1.3.1.39
   myristoyl-[acp] + NADP(+) ⇌ trans-tetradec-2-enoyl-[acp] + hydrogen + NADPH  (cytoplasm)
   Genes: cluster_115 or cluster_541 or cluster_94
   Note: Added from OtherAsp via addRxnsAndMets()

41. glycerol:NADP+ 2-oxidoreductase (glycerone-forming) (OtherAsp_R01039), EC 1.1.1.156
   glycerol + NADP(+) ⇌ glycerone + NADPH  (cytoplasm)
   Genes: cluster_12485 or cluster_7161
   Note: Added from OtherAsp via addRxnsAndMets()

42. Mannitol 2-dehydrogenase (NADP+) (Ani_r189), EC 1.1.1.138
   D-mannitol + NADP(+) ⇌ D-fructose + NADPH  (cytoplasm)
   Genes: cluster_14338
   Note: Added from niger via addRxnsAndMets()

43. Rhamnose r2 (Gap_Rhamnose_r2)
   L-Rhamnose + NADP(+) → L-rhamnono-1,4-lactone + NADPH  (cytoplasm)

44. L-rhamnonic acid lactonase (Ani_r1902), EC 3.1.1.65
   H2O + L-rhamnono-1,4-lactone ⇌ L-Rhamnonic acid  (cytoplasm)
   Genes: cluster_9657
   Note: Added from niger via addRxnsAndMets()

45. Rhamnose r4 (Gap_Rhamnose_r4)
   L-Rhamnonic acid → H2O + 2-Dehydro-3-deoxy-L-rhamnonate  (cytoplasm)

46. Rhamnose r5 (Gap_Rhamnose_r5)
   2-Dehydro-3-deoxy-L-rhamnonate → pyruvate + (S)-lactaldehyde  (cytoplasm)

47. pyruvate:pyruvate acetaldehydetransferase (decarboxylating); (OtherAsp_R00226), EC 2.2.1.6
   2 pyruvate → CO2 + (S)-2-Acetolactate  (cytoplasm)
   Genes: cluster_6325
   Note: Added from OtherAsp via addRxnsAndMets()

48. (S)-2-Acetolactate pyruvate-lyase (carboxylating) (OtherAsp_R04672), EC 2.2.1.6
   thiamin diphosphate + (S)-2-Acetolactate ⇌ pyruvate + 2-(alpha-Hydroxyethyl)thiamine diphosphate  (cytoplasm)
   Genes: cluster_6325
   Note: Added from OtherAsp via addRxnsAndMets()

49. pyruvate:pyruvate acetaldehydetransferase (decarboxylating); (OtherAsp_R00006), EC 2.2.1.6
   2 pyruvate → CO2 + 2-acetolactate  (cytoplasm)
   Genes: cluster_6325
   Note: Added from OtherAsp via addRxnsAndMets()

50. 2-Acetolactate pyruvate-lyase (carboxylating) (OtherAsp_R03050), EC 2.2.1.6
   thiamin diphosphate + 2-acetolactate ⇌ pyruvate + 2-(alpha-Hydroxyethyl)thiamine diphosphate  (cytoplasm)
   Genes: cluster_6325
   Note: Added from OtherAsp via addRxnsAndMets()

51. pyruvate:2-oxobutanoate acetaldehydetransferase (decarboxylating) (OtherAsp_R08648), EC 2.2.1.6
   2-oxobutanoate + pyruvate ⇌ CO2 + (S)-2-Aceto-2-hydroxybutanoate  (cytoplasm)
   Genes: cluster_6325
   Note: Added from OtherAsp via addRxnsAndMets()

52. (S)-2-Aceto-2-hydroxybutanoate pyruvate-lyase (carboxylating) (OtherAsp_R04673), EC 2.2.1.6
   2-oxobutanoate + 2-(alpha-Hydroxyethyl)thiamine diphosphate ⇌ thiamin diphosphate + (S)-2-Aceto-2-hydroxybutanoate  (cytoplasm)
   Genes: cluster_6325
   Note: Added from OtherAsp via addRxnsAndMets()

53. pyruvate:thiamin diphosphate acetaldehydetransferase (decarboxylating) (OtherAsp_R00014), EC 1.2.4.1, 2.2.1.6, 4.1.1.1
   pyruvate + thiamin diphosphate → CO2 + 2-(alpha-Hydroxyethyl)thiamine diphosphate  (cytoplasm)
   Genes: cluster_6325
   Note: Added from OtherAsp via addRxnsAndMets()

54. Adonitol gap2 (Gap_Adonitol_r2)
   Adonitol + NADP(+) → NADPH + D-ribose  (cytoplasm)
   Genes: cluster_6864

55. L-2-aminoadipate-6-semialdehyde:NADP+ 6-oxidoreductase (OtherAsp_R04863), EC 1.2.1.95
   L-2-Aminoadipate adenylate + Holo-Lys2 ⇌ AMP + alpha-Aminoadipoyl-S-acyl enzyme  (cytoplasm)
   Genes: cluster_1
   Note: Added from OtherAsp via addRxnsAndMets()

56. b_Phenylethylamine gap2 (Gap_b_Phenylethylamine_r2)
   phenylacetate ⇌ 4-Hydroxyphenylacetate  (cytoplasm)

57. OtherAsp_R10661
   2 ATP + L-proline + L-tryptophan ⇌ 2 AMP + 2 diphosphate + Brevianamide F  (cytoplasm)
   Genes: cluster_1
   Note: Added from OtherAsp via addRxnsAndMets()

58. Sphingomyelin ceramide-phosphohydrolase (OtherAsp_R02542_Extracellular), EC 3.1.4.41
   H2O + Sphingomyelin ⇌ choline + Ceramide 1-phosphate  (extracellular)
   Genes: cluster_1102
   Note: Added from OtherAsp via addRxnsAndMets()

59. Cyclization of pyranonigrin J (Ani_r1937)
   2 NADPH + oxygen + Pyranonigrin J → 4 hydrogen + H2O + 2 NADP(+) + De-methyl pyranonigrin H  (cytoplasm)
   Genes: cluster_9879
   Note: Added from niger via addRxnsAndMets()

60. ATP:1D-myo-inositol-5-diphosphate-pentakisphosphate phosphotransferase (OtherAsp_R08964), EC 2.7.4.24
   ATP + 5-PP-InsP5 → ADP + 1D-myo-Inositol 1,5-bis(diphosphate) 2,3,4,6-tetrakisphosphate  (cytoplasm)
   Genes: cluster_10075
   Note: Added from OtherAsp via addRxnsAndMets()

61. isopentenyl-diphosphate Delta3-Delta2-isomerase (OtherAsp_R01123_Peroxisome), EC 5.3.3.2
   isopentenyl diphosphate ⇌ Dimethylallyl diphosphate  (peroxisome)
   Genes: cluster_15846
   Note: Added from OtherAsp via addRxnsAndMets()

62. OtherAsp_R03408, EC 1.14.14.-, 1.14.14.1
   NADPH + oxygen + Dehydroepiandrosterone → H2O + NADP(+) + 16alpha-Hydroxydehydroepiandrosterone  (cytoplasm)
   Genes: cluster_7828
   Note: Added from OtherAsp via addRxnsAndMets()

63. 5alpha-Cholest-7-en-3beta-ol delta7-delta8-isomerase (OtherAsp_R03353), EC 5.3.3.5
   5alpha-cholest-7-en-3beta-ol ⇌ 5alpha-Cholest-8-en-3beta-ol  (cytoplasm)
   Genes: cluster_15724
   Note: Added from OtherAsp via addRxnsAndMets()

64. S-adenosyl-L-methionine methylthioadenosine-lyase (1-aminocyclopropane-1-carboxylate-forming) (OtherAsp_R00179), EC 4.4.1.14
   S-adenosyl-L-methionine ⇌ 5'-S-methyl-5'-thioadenosine + 1-aminocyclopropanecarboxylate  (cytoplasm)
   Genes: cluster_3127
   Note: Added from OtherAsp via addRxnsAndMets()

65. OtherAsp_R07887, EC 6.2.1.-
   ATP + CoA + 8-[(1S,2S)-3-Oxo-2-{(Z)-pent-2-enyl}cyclopentyl]octanoate ⇌ AMP + diphosphate + OPC8-CoA  (cytoplasm)
   Genes: cluster_1
   Note: Added from OtherAsp via addRxnsAndMets()

66. malonate:CoA ligase (AMP-forming) (OtherAsp_R12300), EC 6.2.1.76
   ATP + CoA + Malonate ⇌ AMP + malonyl-CoA + diphosphate  (cytoplasm)
   Genes: cluster_1
   Note: Added from OtherAsp via addRxnsAndMets()

67. Formation of FK17-P2a (Ani_r1997)
   acetyl-CoA + 5 malonyl-CoA + 2 NADPH + S-adenosyl-L-methionine → 5 CO2 + 6 CoA + H2O + S-adenosyl-L-homocysteine + 2 NADP(+) + FK17-P2a  (cytoplasm)
   Genes: cluster_3896
   Note: Added from niger via addRxnsAndMets()

68. S-adenosyl-L-methionine:dihydrosterigmatocystin 8-O-methyltransferase (OtherAsp_R10307), EC 2.1.1.110
   dihydrosterigmatocystin + S-adenosyl-L-methionine ⇌ dihydro-O-methylsterigmatocystin + S-adenosyl-L-homocysteine  (cytoplasm)
   Genes: cluster_10239
   Note: Added from OtherAsp via addRxnsAndMets()

69. S-adenosyl-L-methionine:6-hydroxytryprostatin B O-methyltransferase (OtherAsp_R10588), EC 2.1.1.293
   S-adenosyl-L-methionine + 6-Hydroxytryprostatin B ⇌ S-adenosyl-L-homocysteine + Tryprostatin A  (cytoplasm)
   Genes: cluster_10239 or cluster_10662
   Note: Added from OtherAsp via addRxnsAndMets()

70. Methyltransferases (Afu_R2110), EC 2.1.1.-
   6 H2O + 5 S-adenosyl-L-methionine + 2 demethylmenaquinone-8 ⇌ 5 S-adenosyl-L-homocysteine + 5 Menaquinone  (cytoplasm)
   Genes: cluster_8689
   Note: Added from fumigatus via addRxnsAndMets()

71. S-adenosyl-L-methionine:sterigmatocystin 8-O-methyltransferase (OtherAsp_R03111), EC 2.1.1.110
   S-adenosyl-L-methionine + sterigmatocystin ⇌ 7-O-methylsterigmatocystin + S-adenosyl-L-homocysteine  (cytoplasm)
   Genes: cluster_10239
   Note: Added from OtherAsp via addRxnsAndMets()

72. S-adenosyl-L-methionine:cytochrome-c-L-lysine N6-methyltransferase (OtherAsp_R04867), EC 2.1.1.354, 2.1.1.355, 2.1.1.59, 2.1.1.60
   S-adenosyl-L-methionine + Protein N6,N6-dimethyl-L-lysine ⇌ S-adenosyl-L-homocysteine + Protein N6,N6,N6-trimethyl-L-lysine  (cytoplasm)
   Genes: cluster_5814 or cluster_6869
   Note: Added from OtherAsp via addRxnsAndMets()

73. OtherAsp_R03875, EC 2.1.1.354, 2.1.1.355, 2.1.1.59, 2.1.1.60
   S-adenosyl-L-methionine + Protein lysine ⇌ S-adenosyl-L-homocysteine + Protein N6-methyl-L-lysine  (cytoplasm)
   Genes: cluster_5814 or cluster_6869
   Note: Added from OtherAsp via addRxnsAndMets()

74. S-adenosyl-L-methionine:cytochrome-c-L-lysine N6-methyltransferase (OtherAsp_R04866), EC 2.1.1.354, 2.1.1.355, 2.1.1.59, 2.1.1.60
   S-adenosyl-L-methionine + Protein N6-methyl-L-lysine ⇌ S-adenosyl-L-homocysteine + Protein N6,N6-dimethyl-L-lysine  (cytoplasm)
   Genes: cluster_5814 or cluster_6869
   Note: Added from OtherAsp via addRxnsAndMets()

75. tryprostatin A,[reduced NADPH---hemoprotein reductase]:oxygen oxidoreductase (OtherAsp_R10416), EC 1.14.19.71
   oxygen + [Reduced NADPH---hemoprotein reductase] + Tryprostatin A ⇌ 2 H2O + [Oxidized NADPH---hemoprotein reductase] + Fumitremorgin C  (cytoplasm)
   Genes: cluster_14163
   Note: Added from OtherAsp via addRxnsAndMets()

76. OtherAsp_R12418, EC 1.14.14.-
   2 oxygen + 3 [Reduced NADPH---hemoprotein reductase] + Fumiquinazoline F ⇌ 2 H2O + 3 [Oxidized NADPH---hemoprotein reductase] + Fumiquinazoline F-indoline-2',3'-diol  (cytoplasm)
   Genes: cluster_9035
   Note: Added from OtherAsp via addRxnsAndMets()

77. tryprostatin B,[reduced NADPH---hemoprotein reductase]:oxygen oxidoreductase (6-hydroxytryprostatin B-forming) (OtherAsp_R10321), EC 1.14.14.118
   oxygen + [Reduced NADPH---hemoprotein reductase] + Tryprostatin B ⇌ H2O + [Oxidized NADPH---hemoprotein reductase] + 6-Hydroxytryprostatin B  (cytoplasm)
   Genes: cluster_10095
   Note: Added from OtherAsp via addRxnsAndMets()

78. OtherAsp_R12419, EC 6.3.2.-
   L-alanine + ATP + Fumiquinazoline F-indoline-2',3'-diol ⇌ AMP + H2O + diphosphate + Fumiquinazoline A  (cytoplasm)
   Genes: cluster_1
   Note: Added from OtherAsp via addRxnsAndMets()

79. acyl-CoA:malonyl-CoA C-acyltransferase (decarboxylating, oxoacyl-reducing, thioester-hydrolysing and cyclizing) (OtherAsp_R07253), EC 2.3.1.165
   acetyl-CoA + 3 malonyl-CoA + NADPH → 3 CO2 + 4 CoA + H2O + NADP(+) + 6-Methylsalicylate  (cytoplasm)
   Genes: cluster_115
   Note: Added from OtherAsp via addRxnsAndMets()

80. OtherAsp_R08390, EC 1.14.14.-, 1.14.14.1
   oxygen + Retinoate + [Reduced NADPH---hemoprotein reductase] → H2O + [Oxidized NADPH---hemoprotein reductase] + all-trans-18-Hydroxyretinoic acid  (cytoplasm)
   Genes: cluster_7828
   Note: Added from OtherAsp via addRxnsAndMets()

81. 1-hydroxy-2-naphthoate,NADH:oxygen oxidoreductase (2-hydroxylating, decarboxylating) (OtherAsp_R05632), EC 1.14.13.1, 1.14.13.135
   NADH + oxygen + 1-Hydroxy-2-naphthoate → CO2 + H2O + NAD(+) + Naphthalene-1,2-diol  (cytoplasm)
   Genes: cluster_4154
   Note: Added from OtherAsp via addRxnsAndMets()

82. N-Formyl-L-kynurenine amidohydrolase (OtherAsp_R01959), EC 3.5.1.9
   L-formylkynurenine + H2O → formate + L-kynurenine  (cytoplasm)
   Genes: cluster_12876
   Note: Added from OtherAsp via addRxnsAndMets()

83. acyl-CoA:malonyl-CoA C-acyltransferase(decarboxylating, oxoacyl- and enoyl-reducing and thioester-hydrolysing) (OtherAsp_R05188), EC 2.3.1.85
   acetyl-CoA + 2n C00005 + 2n C00080 + n C00083 → Long-chain fatty acid + (n+1) C00010 + 2n C00006 + n C00001 + n C00011  (cytoplasm)
   Genes: cluster_115 or cluster_541 or cluster_94
   Note: Added from OtherAsp via addRxnsAndMets()

84. S-adenosyl-L-methionine:catechol O-methyltransferase (Ani_r1201), EC 2.1.1.6
   NADPH + oxygen + Guaiacol → formaldehyde + H2O + NADP(+) + Catechol  (cytoplasm)
   Genes: cluster_9400
   Note: Added from niger via addRxnsAndMets()

85. L_Tryptophan gap3 (Gap_L_Tryptophan_r3)
   Catechol → oxygen + cis,cis-Muconate  (cytoplasm)
   Genes: cluster_13016

86. L_Tryptophan gap4 (Gap_L_Tryptophan_r4)
   cis,cis-Muconate → Muconolactone  (cytoplasm)
   Genes: cluster_11391

87. L_Tryptophan gap5 (Gap_L_Tryptophan_r5)
   Muconolactone → 3-Oxoadipate enol-lactone  (cytoplasm)
   Genes: cluster_17315

88. L_Tryptophan gap6 (Gap_L_Tryptophan_r6)
   H2O + 3-Oxoadipate enol-lactone → 3-Oxoadipate  (cytoplasm)
   Genes: cluster_7045

89. L_Tryptophan gap7 (Gap_L_Tryptophan_r7)
   3-Oxoadipate [cytoplasm] → 3-Oxoadipate [mitochondrion]

90. L_Tryptophan gap8 (Gap_L_Tryptophan_r8)
   3-Oxoadipate + succinyl-CoA → 3-Oxoadipyl-CoA + succinate  (mitochondrion)
   Genes: cluster_1445 or cluster_356

91. Succinate dehydrogenase (ubiquinone) (Ani_r39), EC 1.3.5.1
   succinate + Ubiquinone ⇌ fumarate + ubiquinol  (mitochondrion)
   Genes: cluster_16419
   Note: Added from niger via addRxnsAndMets()

92. L_Tryptophan gap9 (Gap_L_Tryptophan_r9)
   3-Oxoadipyl-CoA + CoA → acetyl-CoA + succinyl-CoA  (mitochondrion)
   Genes: cluster_1212 or cluster_5014 or cluster_9581

93. L-2-aminohexanedioate:L-cysteine:L-valine ligase (AMP-forming, valine-inverting) (OtherAsp_R04870), EC 6.3.2.26
   3 ATP + L-cysteine + H2O + L-valine + L-2-Aminoadipate → 3 AMP + N-[L-5-amino-5-carboxypentanoyl]-L-cysteinyl-D-valine + 3 diphosphate  (cytoplasm)
   Genes: cluster_1
   Note: Added from OtherAsp via addRxnsAndMets()

94. acetyl-CoA:ethanol O-acetyltransferase (OtherAsp_R11957), EC 2.3.1.268
   acetyl-CoA + ethanol ⇌ CoA + Ethyl acetate  (cytoplasm)
   Genes: cluster_1
   Note: Added from OtherAsp via addRxnsAndMets()

95. Caffeate:CoA ligase (AMP-forming); (OtherAsp_R01943), EC 6.2.1.12
   ATP + CoA + Caffeate ⇌ AMP + diphosphate + Caffeoyl-CoA  (cytoplasm)
   Genes: cluster_1
   Note: Added from OtherAsp via addRxnsAndMets()

96. Sinapate:CoA ligase (AMP-forming) (OtherAsp_R02221), EC 6.2.1.12
   ATP + CoA + Sinapate ⇌ AMP + diphosphate + Sinapoyl-CoA  (cytoplasm)
   Genes: cluster_1
   Note: Added from OtherAsp via addRxnsAndMets()

97. L-Proline:NADP+ 5-oxidoreductase (OtherAsp_R01251), EC 1.5.1.2
   NADPH + (S)-1-pyrroline-5-carboxylate → L-proline + NADP(+)  (cytoplasm)
   Genes: cluster_12577
   Note: Added from OtherAsp via addRxnsAndMets()

98. OtherAsp_R08599, EC 2.4.1.232
   GDP-D-mannose + (GlcNAc)2(Man)8(Asn)1 ⇌ (GlcNAc)2(Man)9(Asn)1 + GDP (G10620)  (cytoplasm)
   Genes: cluster_13232
   Note: Added from OtherAsp via addRxnsAndMets()

99. 5,6-EET hydrolase (OtherAsp_R07111_Peroxisome), EC 3.3.2.10
   H2O + 5,6-EET ⇌ 5,6-DHET  (peroxisome)
   Genes: cluster_12028
   Note: Added from OtherAsp via addRxnsAndMets()

100. 4-Coumarate:CoA ligase (AMP-forming) (OtherAsp_R01616), EC 6.2.1.12
   trans-4-coumarate + ATP + CoA ⇌ 4-coumaroyl-CoA + AMP + diphosphate  (cytoplasm)
   Genes: cluster_1
   Note: Added from OtherAsp via addRxnsAndMets()

101. malonate:CoA ligase (AMP-forming) (OtherAsp_R12300_EXP_2_Peroxisome), EC 6.2.1.76
   ATP + CoA + Malonate ⇌ diphosphate + AMP + malonyl-CoA  (peroxisome)
   Genes: cluster_6574
   Note: Added from OtherAsp via addRxnsAndMets()

102. Acetoacetate:CoA ligase (AMP-forming) (OtherAsp_R01357_Peroxisome), EC 6.2.1.16
   ATP + CoA + acetoacetate ⇌ diphosphate + acetoacetyl-CoA + AMP  (peroxisome)
   Genes: cluster_10493
   Note: Added from OtherAsp via addRxnsAndMets()

103. 3-oxoacyl-[acyl-carrier-protein] synthase (Ani_r1225), EC 2.3.1.41
   malonyl-[acp] + Propanoyl-[acyl-carrier protein] → CO2 + acyl-carrier protein + 3-oxopentanoyl-[acyl-carrier protein]  (cytoplasm)
   Genes: cluster_8586
   Note: Added from niger via addRxnsAndMets()

104. delta8,24-Cholestadien-3beta-ol delta7-delta8-isomerase (OtherAsp_R04804), EC 5.3.3.5
   zymosterol ⇌ cholesta-7,24-dien-3?-ol  (cytoplasm)
   Genes: cluster_15724
   Note: Added from OtherAsp via addRxnsAndMets()

105. OtherAsp_R08391, EC 1.14.14.-, 1.14.14.1
   NADPH + oxygen + Retinoate → H2O + NADP(+) + all-trans-5,6-Epoxyretinoic acid  (cytoplasm)
   Genes: cluster_7828
   Note: Added from OtherAsp via addRxnsAndMets()

106. Cyanide hydratase (Ani_r1918), EC 4.2.1.66
   H2O + Cyanide → formamide  (cytoplasm)
   Genes: cluster_11902
   Note: Added from niger via addRxnsAndMets()

107. trans-Cinnamate:CoA ligase (AMP-forming) (OtherAsp_R02255), EC 6.2.1.12
   ATP + cinnamate + CoA ⇌ AMP + diphosphate + Cinnamoyl-CoA  (cytoplasm)
   Genes: cluster_1
   Note: Added from OtherAsp via addRxnsAndMets()